Organism: Flavobacterium indicum GPTSA100-9 = DSM 17447. Proteins placed by automatic annotation (unreviewed entries).

Sub-pathway: L-histidine from 5-phospho-alpha-D-ribose 1-diphosphate
Step 1 of 9: ATP phosphoribosyltransferase (EC 2.4.2.17). Genes: hisG (KQS_06990, H8XQQ9)
  1-(5-phospho-beta-D-ribosyl)-ATP + diphosphate = 5-phospho-alpha-D-ribose 1-diphosphate + ATP [RHEA:18473]
Step 3 of 9: phosphoribosyl-AMP cyclohydrolase (EC 3.5.4.19); phosphoribosyl-ATP diphosphatase (EC 3.6.1.31). Genes: hisIE (KQS_06955, H8XQQ2)
  1-(5-phospho-beta-D-ribosyl)-5'-AMP + H2O = 1-(5-phospho-beta-D-ribosyl)-5-[(5-phospho-beta-D-ribosylamino)methylideneamino]imidazole-4-carboxamide [RHEA:20049]
  1-(5-phospho-beta-D-ribosyl)-ATP + H2O = 1-(5-phospho-beta-D-ribosyl)-5'-AMP + diphosphate + H(+) [RHEA:22828]
Step 4 of 9: 1-(5-phosphoribosyl)-5-[(5-phosphoribosylamino)methylideneamino]imidazole-4-carboxamide isomerase (EC 5.3.1.16). Genes: hisA (KQS_06965, H8XQQ4)
  1-(5-phospho-beta-D-ribosyl)-5-[(5-phospho-beta-D-ribosylamino)methylideneamino]imidazole-4-carboxamide = 5-[(5-phospho-1-deoxy-D-ribulos-1-ylimino)methylamino]-1-(5-phospho-beta-D-ribosyl)imidazole-4-carboxamide [RHEA:15469]
Step 5 of 9: imidazole glycerol-phosphate synthase (EC 4.3.2.10). Genes: hisF (KQS_06960, H8XQQ3)
  5-[(5-phospho-1-deoxy-D-ribulos-1-ylimino)methylamino]-1-(5-phospho-beta-D-ribosyl)imidazole-4-carboxamide + L-glutamine = D-erythro-1-(imidazol-4-yl)glycerol 3-phosphate + 5-amino-1-(5-phospho-beta-D-ribosyl)imidazole-4-carboxamide + L-glutamate + H(+) [RHEA:24793]
Step 5 of 9: imidazole glycerol-phosphate synthase (EC 4.3.2.10); glutaminase (EC 3.5.1.2). Genes: hisH (KQS_06970, H8XQQ5)
  5-[(5-phospho-1-deoxy-D-ribulos-1-ylimino)methylamino]-1-(5-phospho-beta-D-ribosyl)imidazole-4-carboxamide + L-glutamine = D-erythro-1-(imidazol-4-yl)glycerol 3-phosphate + 5-amino-1-(5-phospho-beta-D-ribosyl)imidazole-4-carboxamide + L-glutamate + H(+) [RHEA:24793]
  L-glutamine + H2O = L-glutamate + NH4(+) [RHEA:15889]
Step 6 of 9: imidazoleglycerol-phosphate dehydratase (EC 4.2.1.19); histidinol-phosphatase (EC 3.1.3.15). Genes: hisB (KQS_06975, H8XQQ6)
  D-erythro-1-(imidazol-4-yl)glycerol 3-phosphate = 3-(imidazol-4-yl)-2-oxopropyl phosphate + H2O [RHEA:11040]
  L-histidinol phosphate + H2O = L-histidinol + phosphate [RHEA:14465]
Step 7 of 9: histidinol-phosphate transaminase (EC 2.6.1.9). Genes: hisC (KQS_06980, H8XQQ7)
  L-histidinol phosphate + 2-oxoglutarate = 3-(imidazol-4-yl)-2-oxopropyl phosphate + L-glutamate [RHEA:23744]
Step 9 of 9: histidinol dehydrogenase (EC 1.1.1.23). Genes: hisD (KQS_06985, H8XQQ8)
  L-histidinol + 2 NAD(+) + H2O = L-histidine + 2 NADH + 3 H(+) [RHEA:20641]

Pathway: L-histidine biosynthesis (amino-acid biosynthesis) in Flavobacterium indicum GPTSA100-9 = DSM 17447.
